Organism: Ophiophagus hannah. Proteins placed by automatic annotation (unreviewed entries).

Member: L-serine-phosphatidylethanolamine phosphatidyltransferase (EC 2.7.8.29). Genes: PTDSS2 (L345_12053, V8NKJ3)
  a 1,2-diacyl-sn-glycero-3-phosphoethanolamine + L-serine = a 1,2-diacyl-sn-glycero-3-phospho-L-serine + ethanolamine [RHEA:27606]
  1-hexadecanoyl-2-(4Z,7Z,10Z,13Z,16Z,19Z-docosahexaenoyl)-sn-glycero-3-phosphoethanolamine + L-serine = 1-hexadecanoyl-2-(4Z,7Z,10Z,13Z,16Z,19Z-docosahexaenoyl)-sn-glycero-3-phosphoserine + ethanolamine [RHEA:41488]
  1-octadecanoyl-2-(5Z,8Z,11Z,14Z)-eicosatetraenoyl-sn-glycero-3-phosphoethanolamine + L-serine = 1-octadecanoyl-2-(5Z,8Z,11Z,14Z)-eicosatetraenoyl-sn-glycero-3-phosphoserine + ethanolamine [RHEA:41500]
  1-hexadecanoyl-2-(9Z-octadecenoyl)-sn-glycero-3-phosphoethanolamine + L-serine = 1-hexadecanoyl-2-(9Z-octadecenoyl)-sn-glycero-3-phospho-L-serine + ethanolamine [RHEA:41484]
  1-(1Z-octadecenyl)-2-(4Z,7Z,10Z,13Z,16Z,19Z-docosahexaenoyl)-sn-glycero-3-phosphoethanolamine + L-serine = 1-(1Z-octadecenyl)-2-(4Z,7Z,10Z,13Z,16Z,19Z-docosahexaenoyl)-sn-glycero-3-phospho-L-serine + ethanolamine [RHEA:41496]
  1-octadecanoyl-2-(9Z-octadecenoyl)-sn-glycero-3-phosphoethanolamine + L-serine = 1-octadecanoyl-2-(9Z-octadecenoyl)-sn-glycero-3-phospho-L-serine + ethanolamine [RHEA:40795]
  1-(1Z-octadecenyl)-2-(5Z,8Z,11Z,14Z- eicosatetraenoyl)-sn-glycero-3-phosphoethanolamine + L-serine = 1-(1Z-octadecenyl)-2-(5Z,8Z,11Z,14Z-eicosatetraenoyl)-sn-glycero-3-phospho-L-serine + ethanolamine [RHEA:41604]
  1-(1Z-octadecenyl)-2-(9Z-octadecenoyl)-sn-glycero-3-phosphoethanolamine + L-serine = 1-(1Z-octadecenyl)-2-(9Z-octadecenoyl)-sn-glycero-3-phospho-L-serine + ethanolamine [RHEA:41600]
  1-octadecanoyl-2-(4Z,7Z,10Z,13Z,16Z,19Z-docosahexaenoyl)-sn-glycero-3-phosphoethanolamine + L-serine = 1-octadecanoyl-2-(4Z,7Z,10Z,13Z,16Z,19Z-docosahexaenoyl)-sn-glycero-3-phosphoserine + ethanolamine [RHEA:41492]
Member: L-serine-phosphatidylethanolamine phosphatidyltransferase (EC 2.7.8.29). Genes: PTDSS1 (L345_05076, V8P472)
  a 1,2-diacyl-sn-glycero-3-phosphoethanolamine + L-serine = a 1,2-diacyl-sn-glycero-3-phospho-L-serine + ethanolamine [RHEA:27606]
  a 1,2-diacyl-sn-glycero-3-phosphocholine + L-serine = a 1,2-diacyl-sn-glycero-3-phospho-L-serine + choline [RHEA:45088]

Pathway: phosphatidylserine biosynthesis (phospholipid metabolism) in Ophiophagus hannah.
